Chorismate biosynthesis in Phocicoccus schoeneichii

Class: Metabolic intermediate biosynthesis. Proteins placed by automatic annotation (unreviewed entries).

Sub-pathway: chorismate from D-erythrose 4-phosphate and phosphoenolpyruvate
Step 3 of 7: 3-dehydroquinate dehydratase (EC 4.2.1.10). Genes: aroD (JEOSCH030_00415, A0A6V7R5V0)
  3-dehydroquinate = 3-dehydroshikimate + H2O [RHEA:21096]
Step 5 of 7: shikimate kinase (EC 2.7.1.71). Genes: aroK (JEOSCH030_01225, A0A6V7RGS5)
  shikimate + ATP = 3-phosphoshikimate + ADP + H(+) [RHEA:13121]
Step 6 of 7: 3-phosphoshikimate 1-carboxyvinyltransferase (EC 2.5.1.19). Genes: aroA (JEOSCH030_01288, A0A6V7RHH9)
  3-phosphoshikimate + phosphoenolpyruvate = 5-O-(1-carboxyvinyl)-3-phosphoshikimate + phosphate [RHEA:21256]
Step 7 of 7: chorismate synthase (EC 4.2.3.5). Genes: aroC (JEOSCH030_01286, A0A6V7RJ95)
  5-O-(1-carboxyvinyl)-3-phosphoshikimate = chorismate + phosphate [RHEA:21020]
